A KEGG organism pathway
Organism: Maribacter sp. HTCC2170 (Prokaryotes > Bacteria > Bacteroidota > Maribacter)
Genes are placed on KEGG's reference pathway by orthology. The organism may not use every step.

[Reactions]
* Phenylacetyl-CoA => 2-(1,2-Epoxy-1,2-dihydrophenyl)acetyl-CoA. Phenylacetyl-CoA + Oxygen + NADPH + H+ <=> 2-(1,2-Epoxy-1,2-dihydrophenyl)acetyl-CoA + H2O + NADP+ (R09838, EC 1.14.13.149). Catalysed by ring-1,2-phenylacetyl-CoA epoxidase subunit PaaE: FB2170_05685.
* (3S)-3-Hydroxyadipyl-CoA => 3-Oxoadipyl-CoA. (3S)-3-Hydroxyadipyl-CoA + NAD+ <=> 3-Oxoadipyl-CoA + NADH + H+ (R06941, EC 1.1.1.157). Catalysed by 3-hydroxybutyryl-CoA dehydrogenase: FB2170_13301.
* Phenylpyruvate <=> L-Phenylalanine. L-Phenylalanine + 2-Oxoglutarate <=> Phenylpyruvate + L-Glutamate (R00694, EC 2.6.1.1, 2.6.1.9). Catalysed by aspartate aminotransferase: FB2170_16476, FB2170_16756; histidinol-phosphate aminotransferase: FB2170_10926, FB2170_12386.
* D-Phenylalanine => Phenylpyruvate. D-Phenylalanine + H2O + Quinone <=> Phenylpyruvate + Ammonia + Hydroquinone (R01374, EC 1.4.5.1). Catalysed by D-amino-acid dehydrogenase: FB2170_10621.
* Phenylpyruvate => 2-Hydroxyphenylacetate. Phenylpyruvate + Oxygen <=> 2-Hydroxyphenylacetate + CO2 (R01372, EC 1.13.11.27). Catalysed by 4-hydroxyphenylpyruvate dioxygenase: FB2170_07140.
* L-Phenylalanine => 2-Phenylacetamide. L-Phenylalanine + Oxygen <=> 2-Phenylacetamide + CO2 (R00698, EC 1.11.1.21). Catalysed by catalase-peroxidase: FB2170_07215.
* L-Phenylalanine => Phenethylamine. L-Phenylalanine <=> Phenethylamine + CO2 (R00699, EC 4.1.1.28). Catalysed by aromatic-L-amino-acid/L-tryptophan decarboxylase: FB2170_14043, FB2170_15768.
* Phenethylamine <=> Phenylacetaldehyde. Phenethylamine + Oxygen + H2O <=> Phenylacetaldehyde + Ammonia + Hydrogen peroxide (R02613, EC 1.4.3.4). Catalysed by monoamine oxidase: FB2170_14723.
* L-Phenylalanine => L-Tyrosine. Tetrahydrobiopterin + L-Phenylalanine + Oxygen <=> Dihydrobiopterin + L-Tyrosine + H2O (R01795, EC 1.14.16.1). Catalysed by phenylalanine-4-hydroxylase: FB2170_08864.

[Compounds on the reference map, across all species]
Pyruvate; Acetyl-CoA; Succinate; L-Phenylalanine; L-Tyrosine; Acetaldehyde; Succinyl-CoA; Fumarate; Phenylpyruvate; trans-Cinnamate; Benzoyl-CoA; Phenylacetyl-CoA; 2-Hydroxy-2,4-pentadienoate; Phenylacetaldehyde; 4-Hydroxyphenylacetate; 3-(2-Hydroxyphenyl)propanoate; trans-2-Hydroxycinnamate; alpha-Oxo-benzeneacetic acid; 3-Oxoadipyl-CoA; D-Phenylalanine; 2-Phenylacetamide; 2-Hydroxy-3-phenylpropenoate; N-Acetyl-L-phenylalanine; 4-Hydroxy-2-oxopentanoate; 3-(2,3-Dihydroxyphenyl)propanoate; Phenylacetylglutamine; 2-Hydroxy-6-oxonona-2,4-diene-1,9-dioate; Phenethylamine; 3-Hydroxyphenylacetate; Phenylacetylglycine; Phenyllactate; Phenylpropanoate; 2-Hydroxyphenylacetate; Phenylethyl alcohol; 2,6-Dihydroxyphenylacetate; Phenylacetic acid; 3-(3-Hydroxyphenyl)propanoic acid; cis-3-(Carboxy-ethyl)-3,5-cyclo-hexadiene-1,2-diol; trans-3-Hydroxycinnamate; cis-3-(3-Carboxyethenyl)-3,5-cyclohexadiene-1,2-diol; trans-2,3-Dihydroxycinnamate; 2-Hydroxy-6-ketononatrienedioate; 5-Carboxy-2-pentenoyl-CoA; (3S)-3-Hydroxyadipyl-CoA; Phenylglyoxylyl-CoA; 3-Oxo-5,6-dehydrosuberyl-CoA; 3-Oxo-5,6-dehydrosuberyl-CoA semialdehyde; 2-Oxepin-2(3H)-ylideneacetyl-CoA; 2-(1,2-Epoxy-1,2-dihydrophenyl)acetyl-CoA; Polyporic acid; Ascocorynin

The pathway described above: Phenylalanine metabolism - Maribacter sp. HTCC2170
KEGG pathway fbc00360
Class: Metabolism > Amino acid metabolism

[Related pathways]
* Glycolysis / Gluconeogenesis; Citrate cycle (TCA cycle); Tyrosine metabolism; Benzoate degradation; Phenylalanine, tyrosine and tryptophan biosynthesis; Styrene degradation
